beta-Alanine metabolism - Streptomyces roseicoloratus
KEGG pathway sroc00410
Organism: Streptomyces roseicoloratus (Prokaryotes > Bacteria > Actinomycetota > Streptomyces)
Derived from the reference map by orthology, which does not show that the pathway is active here.
Class: Metabolism > Metabolism of other amino acids

[Reactions]
Propanoyl-CoA <=> Propenoyl-CoA. Propanoyl-CoA + Oxygen <=> Propenoyl-CoA + Hydrogen peroxide (R12356, EC 1.3.3.6). Catalysed by acyl-CoA oxidase: RGF97_19395.
Propenoyl-CoA <=> 3-Hydroxypropionyl-CoA. 3-Hydroxypropionyl-CoA <=> Propenoyl-CoA + H2O (R03045, EC 4.2.1.17). Catalysed by enoyl-CoA hydratase: RGF97_08985; 3-hydroxyacyl-CoA dehydrogenase / enoyl-CoA hydratase / 3-hydroxybutyryl-CoA epimerase: RGF97_03795.
3-Oxopropanoate => Acetyl-CoA. 3-Oxopropanoate + CoA + NAD+ <=> Acetyl-CoA + CO2 + NADH + H+ (R00705, EC 1.2.1.18, 1.2.1.27). Catalysed by malonate-semialdehyde dehydrogenase (acetylating) / methylmalonate-semialdehyde dehydrogenase: mmsA (RGF97_21860).
3-Oxopropanoate => Acetyl-CoA. 3-Oxopropanoate + CoA + NADP+ <=> Acetyl-CoA + CO2 + NADPH + H+ (R00706, EC 1.2.1.18). Catalysed by malonate-semialdehyde dehydrogenase (acetylating) / methylmalonate-semialdehyde dehydrogenase: mmsA.
beta-Alanine <=> 3-Oxopropanoate. beta-Alanine + 2-Oxoglutarate <=> 3-Oxopropanoate + L-Glutamate (R00908, EC 2.6.1.19, 2.6.1.55). Catalysed by 4-aminobutyrate aminotransferase: RGF97_04495; 4-aminobutyrate aminotransferase / (S)-3-amino-2-methylpropionate transaminase / 5-aminovalerate transaminase: gabT (RGF97_07955); taurine---2-oxoglutarate transaminase: RGF97_17610.
beta-Alanine => Pantothenate. ATP + (R)-Pantoate + beta-Alanine <=> AMP + Diphosphate + Pantothenate (R02473, EC 6.3.2.1). Catalysed by pantoate--beta-alanine ligase: panC (RGF97_18500).
L-Aspartate => beta-Alanine. L-Aspartate <=> beta-Alanine + CO2 (R00489, EC 4.1.1.11, 4.1.1.15). Catalysed by aspartate 1-decarboxylase: RGF97_02365; glutamate decarboxylase: RGF97_18330.
5,6-Dihydrouracil <=> 3-Ureidopropionate. 5,6-Dihydrouracil + H2O <=> 3-Ureidopropionate (R02269, EC 3.5.2.2). Catalysed by dihydropyrimidinase: hydA (RGF97_04490).
3-Ureidopropionate <=> beta-Alanine. 3-Ureidopropionate + H2O <=> beta-Alanine + CO2 + Ammonia (R00905, EC 3.5.1.6). Catalysed by beta-ureidopropionase: RGF97_04500; beta-ureidopropionase / N-carbamoyl-L-amino-acid hydrolase: RGF97_20245.
3-Aminopropanal => beta-Alanine. 3-Aminopropanal + NAD+ + H2O <=> beta-Alanine + NADH + H+ (R00904, EC 1.2.1.3). Catalysed by aldehyde dehydrogenase (NAD+): RGF97_11675, RGF97_18305, RGF97_24125, RGF97_27490.
4-Aminobutyraldehyde => 4-Aminobutanoate. 4-Aminobutyraldehyde + NAD+ + H2O <=> 4-Aminobutanoate + NADH + H+ (R02549, EC 1.2.1.3). Catalysed by aldehyde dehydrogenase (NAD+): RGF97_11675, RGF97_18305, RGF97_24125, RGF97_27490.
1,3-Diaminopropane => 3-Aminopropanal. 1,3-Diaminopropane + Oxygen + H2O <=> 3-Aminopropanal + Ammonia + Hydrogen peroxide (R03139, EC 1.4.3.21). Catalysed by primary-amine oxidase: RGF97_05525.
